Gene list: MINERAL_ABSORPTION
Species: Gossypium arboreum
Database: PlantGSEA
Description: ko04978 Mineral absorption

Genes (12):
Cotton_A_00360, Cotton_A_05652, Cotton_A_10455, Cotton_A_12903, Cotton_A_20257, Cotton_A_21749, Cotton_A_25158, Cotton_A_27770, Cotton_A_27779, Cotton_A_27780, Cotton_A_27991, Cotton_A_34698
